Organism: Rattus norvegicus (translated from human by orthology)
Evidence: text mining, prediction, high-throughput screens or automatic expansion of pathway diagrams; not curated as such by hand

Text-mined or predicted regulation:
Transcription factors without a cited paper, each regulates transcription of [this gene product]: Egr1, Ets1, Hnf4a, Mitf [PAZAR, DoRothEA confidence D]; Fos, Tfap2c [ENCODE-proximal, PAZAR, DoRothEA confidence D]; Foxj2 [ReMap, DoRothEA confidence D]; Jun, Tfap2a [ENCODE-proximal]

Target: A6JZC2
Identifier: A6JZC2